Alternate Carbon Metabolism in Bifidobacterium cuniculi LMG 10738
Subsystem of EMBL GEMs Bifidobacterium cuniculi LMG 10738, a genome-scale metabolic model of Bifidobacterium cuniculi LMG 10738. It holds 60 reactions and 48 genes.
The model file names no subsystems; reactions are grouped by the subsystem or pathway that their identifiers have in BiGG, VMH, KEGG or MetaCyc, so a group may be only a fragment of its pathway.

1. S-Propane-1,2-diol facilitated transport (12PPDt)
   (S)-Propane-1,2-diol [extracellular space] <-> (S)-Propane-1,2-diol [cytosol]

2. Lacaldehyde reductase (S-propane-1,2-diol forming) (LCARS), EC 1.1.1.77
   H+ + L-Lactaldehyde + NADH <-> (S)-Propane-1,2-diol + NAD+  (cytosol)
   Genes: WP_033517474.1 or WP_081895608.1

3. 2hh24dd hydratase (2HH24DDH1)
   H2O + 2-Hydroxyhepta-2-4-dienedioate -> 2,4-Dihydroxyhept-2-enedioate  (cytosol)
   Genes: WP_081895680.1

4. 2,4-dihydroxyhept-2-ene-1,7-dioic acid aldolase (DHEDAA), EC 4.1.2.52
   2,4-Dihydroxyhept-2-enedioate -> Pyruvate + Succinic semialdehyde  (cytosol)

5. Alpha-amylase (AAMYL)
   1,4-alpha-D-glucan -> Maltohexaose  (cytosol)
   Genes: WP_081895465.1

6. Amylomaltase (maltohexaose) (AMALT4), EC 2.4.1.25
   Maltose + Maltohexaose -> D-Glucose + Maltoheptaose  (cytosol)
   Genes: WP_033515018.1 or WP_033515689.1

7. Xylose isomerase (XYLI2), EC 5.3.1.5
   D-Glucose <-> D-Fructose  (cytosol)
   Genes: WP_033516081.1

8. Hexokinase (D-fructose:ATP) (HEX7), EC 2.7.1.4
   ATP + D-Fructose -> ADP + D-Fructose 6-phosphate + H+  (cytosol)
   Genes: WP_033514805.1 or WP_034258397.1

9. D-fructose 6-phosphate phosphatase (F6PP)
   D-Fructose 6-phosphate + H2O -> D-Fructose + Phosphate  (cytosol)
   Genes: WP_033517368.1

10. Mannose-6-phosphate isomerase (MAN6PI), EC 5.3.1.8
   D-Mannose 6-phosphate <-> D-Fructose 6-phosphate  (cytosol)
   Genes: WP_033516266.1 or WP_033518559.1

11. Maltodextrin glucosidase (maltoheptaose) (MLTG5), EC 3.2.1.20
   H2O + Maltoheptaose -> D-Glucose + Maltohexaose  (cytosol)
   Genes: WP_033516945.1 or WP_033518181.1

12. Maltodextrin glucosidase (maltohexaose) (MLTG4), EC 3.2.1.20
   H2O + Maltohexaose -> D-Glucose + Maltopentaose  (cytosol)
   Genes: WP_033516945.1 or WP_033518181.1

13. Amylomaltase (maltopentaose) (AMALT3), EC 2.4.1.25
   Maltose + Maltopentaose -> D-Glucose + Maltohexaose  (cytosol)
   Genes: WP_033515018.1 or WP_033515689.1

14. Maltodextrin glucosidase (maltopentaose) (MLTG3), EC 3.2.1.74
   H2O + Maltopentaose -> D-Glucose + Maltotetraose  (cytosol)
   Genes: WP_033516945.1 or WP_033518181.1

15. Amylomaltase (maltotetraose) (AMALT2), EC 2.4.1.25
   Maltose + Maltotetraose -> D-Glucose + Maltopentaose  (cytosol)
   Genes: WP_033515018.1 or WP_033515689.1

16. Maltodextrin glucosidase (maltotetraose) (MLTG2)
   H2O + Maltotetraose -> D-Glucose + Maltotriose  (cytosol)
   Genes: WP_033516945.1 or WP_033518181.1

17. Amylomaltase (maltotriose) (AMALT1), EC 2.4.1.25
   Maltose + Maltotriose -> D-Glucose + Maltotetraose  (cytosol)
   Genes: WP_033515018.1 or WP_033515689.1

18. Maltodextrin glucosidase (maltotriose) (MLTG1), EC 3.2.1.20
   H2O + Maltotriose -> D-Glucose + Maltose  (cytosol)
   Genes: WP_033516945.1 or WP_033518181.1

19. Maltose trehalose isomerase (MTI), EC 5.4.99.16
   Trehalose <-> Maltose  (cytosol)
   Genes: WP_033515691.1

20. N-Acetylneuraminate lyase (ACNML), EC 4.1.3.3
   N-Acetylneuraminate -> N-Acetyl-D-mannosamine + Pyruvate  (cytosol)
   Genes: WP_033515178.1

21. N-acetyl-D-mannosamine kinase (AMANK), EC 2.7.1.60
   N-Acetyl-D-mannosamine + ATP -> N-Acetyl-D-mannosamine 6-phosphate + ADP + H+  (cytosol)

22. N-acetylmannosamine 6-phosphate epimerase (AMANAPEr), EC 5.1.3.9
   N-Acetyl-D-mannosamine 6-phosphate <-> N-Acetyl-D-glucosamine 6-phosphate  (cytosol)
   Genes: WP_033518494.1

23. Aldehyde dehydrogenase (acetaldehyde, NAD) (ALDD2x), EC 1.2.1.5
   Acetaldehyde + H2O + NAD+ -> Acetate + 2 H+ + NADH  (cytosol)
   Genes: WP_081895608.1

24. L-arabinose isomerase (ARAI), EC 5.3.1.4
   L-Arabinose <-> L-Ribulose  (cytosol)
   Genes: WP_033517626.1

25. L-ribulokinase (L-ribulose) (RBK_L1), EC 2.7.1.16
   ATP + L-Ribulose -> ADP + H+ + L-Ribulose 5-phosphate  (cytosol)
   Genes: WP_033518721.1

26. L-ribulose-phosphate 4-epimerase (RBP4E), EC 5.1.3.4
   L-Ribulose 5-phosphate <-> D-Xylulose 5-phosphate  (cytosol)
   Genes: WP_033518723.1

27. Cytidine hydrolase (CYTDH), EC 3.2.2.8
   Cytidine + H2O -> Cytosine + D-Ribose  (cytosol)
   Genes: WP_033516469.1 or WP_033517921.1

28. Ribokinase (RBK), EC 2.7.1.15
   ATP + D-Ribose -> ADP + H+ + Alpha-D-Ribose 5-phosphate  (cytosol)
   Genes: WP_033516871.1 or WP_033517917.1

29. Ribose 5-phosphate phosphatase (R5PP)
   H2O + Alpha-D-Ribose 5-phosphate -> Phosphate + D-Ribose  (cytosol)
   Genes: WP_033517368.1

30. Beta-fructofuranosidase (FFSD), EC 3.2.1.26
   H2O + Sucrose 6-phosphate -> D-Fructose + D-Glucose 6-phosphate  (cytosol)
   Genes: WP_033514736.1

31. Phosphoglucomutase (PGMT), EC 5.4.2.5
   D-Glucose 1-phosphate <-> D-Glucose 6-phosphate  (cytosol)
   Genes: WP_033516248.1 or WP_033517758.1 or WP_033518156.1

32. Alpha,alpha-trehalose-phosphate synthase (UDP-forming) (TRE6PS), EC 2.4.1.15
   D-Glucose 6-phosphate + UDPglucose -> H+ + Alpha,alpha'-Trehalose 6-phosphate + UDP  (cytosol)

33. Trehalose-6-phosphate hydrolase (TRE6PH), EC 3.2.1.93
   H2O + Alpha,alpha'-Trehalose 6-phosphate -> D-Glucose 6-phosphate + D-Glucose  (cytosol)
   Genes: WP_033515691.1 or WP_033518181.1

34. Glycerol-3-phosphate dehydrogenase (NADP) (G3PD2), EC 1.1.1.94
   Glycerol 3-phosphate + NADP+ <-> Dihydroxyacetone phosphate + H+ + NADPH  (cytosol)

35. Glycerol-3-phosphatase (G3PT), EC 3.1.3.21
   Glycerol 3-phosphate + H2O -> Glycerol + Phosphate  (cytosol)
   Genes: WP_033517368.1

36. Glycerol dehydrogenase (GLYCDx), EC 1.1.1.6
   Glycerol + NAD+ -> Dihydroxyacetone + H+ + NADH  (cytosol)
   Genes: WP_081895666.1

37. Glucosamine-6-phosphate deaminase (G6PDA), EC 3.5.99.6
   D-Glucosamine 6-phosphate + H2O -> D-Fructose 6-phosphate + Ammonium  (cytosol)
   Genes: WP_033515180.1

38. A-galactosidase (melibiose) (GALS3), EC 3.2.1.22
   H2O + Melibiose -> D-Galactose + D-Glucose  (cytosol)
   Genes: WP_033516945.1 or WP_034258539.1

39. Galactokinase (GALKr), EC 2.7.1.6
   ATP + D-Galactose <-> ADP + Alpha-D-Galactose 1-phosphate + H+  (cytosol)
   Genes: WP_033516689.1

40. Hydroxypyruvate reductase (NADH) (HPYRRx), EC 1.1.1.81
   H+ + Hydroxypyruvate + NADH -> (R)-Glycerate + NAD+  (cytosol)
   Genes: WP_081895563.1

41. Ketoinositol reductase (INOSR)
   Myo-Inositol + NADP+ <-> H+ + NADPH + 2-Inosose  (cytosol)

42. B-galactosidase (LACZ), EC 3.2.1.23
   H2O + Lactose -> D-Galactose + D-Glucose  (cytosol)
   Genes: WP_033516887.1 or WP_033516947.1 or WP_051920697.1 or WP_051920758.1

43. B-galactosidase (LACZpp), EC 3.2.1.23
   H2O + Lactose -> D-Galactose + D-Glucose  (periplasm)
   Genes: WP_033516363.1 or WP_033516947.1

44. 2-Oxobutanoate formate lyase (OBTFL), EC 2.3.1.54
   2-Oxobutanoate + CoA -> Formate + Propanoyl-CoA  (cytosol)
   Genes: WP_033515767.1 or (WP_033515765.1 and WP_033515767.1)

45. Formyl-CoA Transferase (FORCT), EC 2.8.3.16
   Formyl-CoA + Oxalate <-> Formate + Oxalyl-CoA  (cytosol)
   Genes: WP_033517583.1

46. Oxalyl-CoA decarboxylase (OXCDC), EC 4.1.1.8
   H+ + Oxalyl-CoA -> CO2 + Formyl-CoA  (cytosol)
   Genes: WP_033518278.1

47. Pyruvate synthase (POR3b)
   2-Oxobutanoate + CoA + Ferredoxin (oxidized form 4:2) <-> CO2 + H+ + Propanoyl-CoA + Ferredoxin (reduced form 4:2)  (cytosol)

48. Phosphate acetyltransferase (PTA2), EC 2.3.1.8
   Phosphate + Propanoyl-CoA -> CoA + Propanoyl phosphate  (cytosol)
   Genes: WP_033516397.1

49. Propionate kinase (PPAKr), EC 2.7.2.15
   ADP + Propanoyl phosphate <-> ATP + Propionate (n-C3:0)  (cytosol)
   Genes: WP_033516396.1

50. Acetate-CoA ligase (ADP-forming) (ACCOAL), EC 6.2.1.13
   ATP + CoA + Propionate (n-C3:0) -> ADP + Phosphate + Propanoyl-CoA  (cytosol)

51. Phosphoglycolate phosphatase (PGLYCP), EC 3.1.3.18
   2-Phosphoglycolate + H2O -> Glycolate + Phosphate  (cytosol)
   Genes: WP_081895602.1

52. Phosphomannomutase (PMANM), EC 5.4.2.8
   D-Mannose 1-phosphate <-> D-Mannose 6-phosphate  (cytosol)
   Genes: WP_033517758.1

53. Mannose 6-phosphate phosphatase (MN6PP)
   H2O + D-Mannose 6-phosphate -> D-Mannose + Phosphate  (cytosol)
   Genes: WP_033516246.1 or WP_033517368.1

54. Hexokinase (D-mannose:ATP) (HEX4), EC 2.7.1.7
   ATP + D-Mannose -> ADP + H+ + D-Mannose 6-phosphate  (cytosol)
   Genes: WP_034258397.1

55. Sucrose hydrolyzing enzyme (SUCR), EC 3.2.1.48
   H2O + Sucrose -> D-Fructose + D-Glucose  (cytosol)
   Genes: WP_033514736.1 or WP_033518181.1

56. Alpha,alpha-trehalase (TREH), EC 3.2.1.28
   H2O + Trehalose -> 2 D-Glucose  (cytosol)

57. UDPglucose 4-epimerase (UDPG4E), EC 5.1.3.2
   UDPglucose <-> UDPgalactose  (cytosol)
   Genes: WP_034258367.1

58. Uridine hydrolase (URIH), EC 3.2.2.3
   H2O + Uridine -> D-Ribose + Uracil  (cytosol)
   Genes: WP_033516469.1 or WP_033517921.1

59. Xylose isomerase (XYLI1), EC 5.3.1.5
   D-Xylose <-> D-Xylulose  (cytosol)
   Genes: WP_033516081.1

60. Xylulokinase (XYLK), EC 2.7.1.17
   ATP + D-Xylulose -> ADP + H+ + D-Xylulose 5-phosphate  (cytosol)
   Genes: WP_033518430.1